# Glutathione metabolism - Octadecabacter temperatus
KEGG pathway otm00480
Organism: Octadecabacter temperatus (Prokaryotes > Bacteria > Alphaproteobacteria > Octadecabacter)
Genes are placed on KEGG's reference pathway by orthology. The organism may not use every step.
Class: Metabolism > Metabolism of other amino acids

## Glutathione biosynthesis, glutamate => glutathione (module M00118, complete in this genome)
(1) L-Glutamate => gamma-L-Glutamyl-L-cysteine. ATP + L-Glutamate + L-Cysteine <=> ADP + Orthophosphate + gamma-L-Glutamyl-L-cysteine (R00894, EC 6.3.2.2). Catalysed by glutamate---cysteine ligase: gshA (OSB_29010).
(2) gamma-L-Glutamyl-L-cysteine => Glutathione. ATP + gamma-L-Glutamyl-L-cysteine + Glycine <=> ADP + Orthophosphate + Glutathione (R00497, EC 6.3.2.3). Catalysed by glutathione synthase: gshB (OSB_05200).

## Further reactions
5-Oxoproline => L-Glutamate. ATP + 5-Oxoproline + 2 H2O <=> ADP + Orthophosphate + L-Glutamate (R00251, EC 3.5.2.9). Catalysed by 5-oxoprolinase (ATP-hydrolysing): apc3_2 (OSB_17940), apc3_3 (OSB_28120).
NADPH + Glutathione disulfide => NADP+ + Glutathione. 2 Glutathione + NADP+ <=> Glutathione disulfide + NADPH + H+ (R00115, EC 1.8.1.7). Catalysed by glutathione reductase (NADPH): garB (OSB_10400).
Glutathione => Cys-Gly + L-Glutamate. Glutathione + H2O <=> Cys-Gly + L-Glutamate (R00494, EC 3.4.19.13). Catalysed by gamma-glutamyltranspeptidase / glutathione hydrolase: ywrD (OSB_30320).
Cys-Gly => Glycine + L-Cysteine. Cys-Gly + H2O <=> L-Cysteine + Glycine (R00899, EC 3.4.11.1, 3.4.11.2). Catalysed by leucyl aminopeptidase: pepB (OSB_01010), pepA (OSB_18410); aminopeptidase N: pepN (OSB_11390).
Glutathione + L-Amino acid => (5-L-Glutamyl)-L-amino acid + Cys-Gly. Glutathione + L-Amino acid <=> Cys-Gly + (5-L-Glutamyl)-L-amino acid (R01262, EC 2.3.2.2). Catalysed by gamma-glutamyltranspeptidase / glutathione hydrolase: ywrD.
RX + Glutathione => R-S-Glutathione. RX + Glutathione <=> Halide + R-S-Glutathione (R03522, EC 2.5.1.18). Catalysed by glutathione S-transferase: OSB_05230, gst (OSB_10380), OSB_15370, gstB_1 (OSB_17780), gstB_2 (OSB_18270), OSB_19170, yfcG_2 (OSB_20920), gstB_3 (OSB_21660), yfcG_3 (OSB_22770), OSB_30960, OSB_31280.
R-S-Glutathione => R-S-Cysteinylglycine + L-Glutamate. R-S-Glutathione + H2O <=> R-S-Cysteinylglycine + L-Glutamate (R03916, EC 2.3.2.2). Catalysed by gamma-glutamyltranspeptidase / glutathione hydrolase: ywrD.
R-S-Cysteinylglycine => S-Substituted L-cysteine + Glycine. R-S-Cysteinylglycine + H2O <=> S-Substituted L-cysteine + Glycine (R04951, EC 3.4.11.1, 3.4.11.2). Catalysed by leucyl aminopeptidase: pepB, pepA; aminopeptidase N: pepN.
Glutathione <=> Cys-Gly + 5-Oxoproline (R11861, EC 4.3.2.7). Catalysed by glutathione-specific gamma-glutamylcyclotransferase: OSB_06230.
Glutathione => Glutathione disulfide. 2 Glutathione + ROOH <=> Glutathione disulfide + H2O + ROH (R12578, EC 1.11.1.27). Catalysed by glutaredoxin/glutathione-dependent peroxiredoxin: OSB_01420.
NADP+ => NADPH. Isocitrate + NADP+ <=> 2-Oxoglutarate + CO2 + NADPH + H+ (R00267, EC 1.1.1.42). Catalysed by isocitrate dehydrogenase: icd_1 (OSB_03930), icd_2 (OSB_13380).
NADP+ => NADPH. 6-Phospho-D-gluconate + NADP+ <=> D-Ribulose 5-phosphate + CO2 + NADPH + H+ (R01528, EC 1.1.1.44). Catalysed by 6-phosphogluconate dehydrogenase: gndA (OSB_23250).
NADP+ => NADPH. beta-D-Glucose 6-phosphate + NADP+ <=> D-Glucono-1,5-lactone 6-phosphate + NADPH + H+ (R02736, EC 1.1.1.363, 1.1.1.49). Catalysed by glucose-6-phosphate 1-dehydrogenase: zwf (OSB_16120).

## Compounds on the reference map, across all species
NADPH; NADP+; Acetyl-CoA; L-Glutamate; Glycine; Glutathione; Ascorbate; L-Ornithine; L-Cysteine; Glutathione disulfide; Putrescine; L-Amino acid; Spermidine; gamma-L-Glutamyl-L-cysteine; Spermine; RX; Cys-Gly; Cadaverine; 5-Oxoproline; Trypanothione; R-S-Glutathione; Trypanothione disulfide; Bis-gamma-glutamylcystine; (5-L-Glutamyl)-L-amino acid; Dehydroascorbate; S-Substituted L-cysteine; S-Substituted N-acetyl-L-cysteine; R-S-Cysteinylglycine; Glutathionylspermidine; Glutathionylspermine; Bis(glutathionyl)spermine; Bis(glutathionyl)spermine disulfide; Aminopropylcadaverine; Glutathionylaminopropylcadaverine; Homotrypanothione; Homotrypanothione disulfide; Tryparedoxin; Tryparedoxin disulfide

## Modules complete in this genome
Glutathione biosynthesis, glutamate => glutathione (M00118)

## Related pathways
Arginine biosynthesis; Alanine, aspartate and glutamate metabolism; Cysteine and methionine metabolism; Taurine and hypotaurine metabolism; Cyanoamino acid metabolism
